One subsystem of AGORA2 Coprococcus eutactus ERR1022346, a genome-scale metabolic model of Coprococcus eutactus ERR1022346, version 2.01: 12 reactions and 18 genes.

- 2 ATP + L-glutamine + H2O + Bicarbonate -> 2 ADP + Carbamoyl phosphate + L-glutamate + 2 H+ + phosphate in the cytosol. Carbamoyl-Phosphate Synthase (Glutamine-Hydrolysing) (EC 6.3.5.5), encoded by ERR1022346.contigs.RAST.CDS.2411 and (ERR1022346.contigs.RAST.CDS.2410 or ERR1022346.contigs.RAST.CDS.2474).
- L-aspartate + Carbamoyl phosphate -> N-Carbamoyl-L-aspartate + H+ + phosphate in the cytosol. aspartate carbamoyltransferase (EC 2.1.3.2), encoded by ERR1022346.contigs.RAST.CDS.2007 or ERR1022346.contigs.RAST.CDS.2006.
- (S)-dihydroorotate + H2O <-> N-Carbamoyl-L-aspartate + H+ in the cytosol. Dihydroorotase (EC 3.5.2.3), encoded by ERR1022346.contigs.RAST.CDS.1036.
- ATP + L-glutamine + H2O + UTP -> ADP + CTP + L-glutamate + 2 H+ + phosphate in the cytosol. CTP Synthase (Glutamine) (EC 6.3.4.2), encoded by ERR1022346.contigs.RAST.CDS.708.
- (S)-dihydroorotate + Ubiquinone-8 -> Orotate + Ubiquinol-8 in the cytosol. dihydoorotic acid dehydrogenase (quinone8) (EC 1.3.5.2), encoded by ERR1022346.contigs.RAST.CDS.1022 and ERR1022346.contigs.RAST.CDS.1023.
- Orotate + 5-Phospho-alpha-D-ribose 1-diphosphate -> Orotidine 5-phosphate + Diphosphate in the cytosol. Orotidine-5-phosphate pyrophosphate phosphoribosyltransferase (EC 2.4.2.10), encoded by ERR1022346.contigs.RAST.CDS.1020.
- H+ + Orotidine 5-phosphate -> CO2 + UMP in the cytosol. Orotidine-5-Phosphate Decarboxylase (EC 4.1.1.23), encoded by ERR1022346.contigs.RAST.CDS.1024.
- (S)-dihydroorotate + Menaquinone 8 -> Menaquinol 8 + Orotate in the cytosol. dihydroorotic acid (menaquinone-8) (EC 1.3.5.2), encoded by ERR1022346.contigs.RAST.CDS.1022 and ERR1022346.contigs.RAST.CDS.1023.
- ATP + Uridine -> ADP + H+ + UMP in the cytosol. Uridine Kinase (ATP:Uridine) (EC 2.7.1.213, 2.7.1.48), encoded by ERR1022346.contigs.RAST.CDS.882.
- GTP + Uridine -> GDP + H+ + UMP in the cytosol. uridine kinase (GTP:Uridine) (EC 2.7.1.48), encoded by ERR1022346.contigs.RAST.CDS.882.
- ITP(3-) + Uridine -> H+ + IDP(3-) + UMP in the cytosol. uridine kinase (ITP:Uridine) (EC 2.7.1.48), encoded by ERR1022346.contigs.RAST.CDS.882.
- alpha-D-Ribose 5-phosphate + uracil <-> H2O + Pseudouridine 5-phosphate in the cytosol. yUMP synthetase (EC 4.2.1.70), encoded by (ERR1022346.contigs.RAST.CDS.976 and (ERR1022346.contigs.RAST.CDS.663 or ERR1022346.contigs.RAST.CDS.365)) or (ERR1022346.contigs.RAST.CDS.2853 and unknown genes and ERR1022346.contigs.RAST.CDS.2253 and ERR1022346.contigs.RAST.CDS.2295).

Subsystem: Pyrimidine synthesis